MapMan bin: Phytohormone action > signalling peptides > NCRP (non-cysteine-rich-peptide) category > PNP-peptide activity > PNP precursor polypeptide
Species: Magnolia biondii
Database: MapMan bin assignment (PLAZA 5.0)
Identifier: 11.10.1.12.1
Parent bin: Phytohormone action > signalling peptides > NCRP (non-cysteine-rich-peptide) category > PNP-peptide activity

Genes assigned to this bin (7):
- MBI01_g34145_MAGBIO
- MBI01_g44857_MAGBIO
- MBI04_g00945_MAGBIO
- MBI04_g08004_MAGBIO
- MBI04_g08005_MAGBIO
- MBI14_g08073_MAGBIO
- MBI14_g08076_MAGBIO
